Tyrosine metabolism - Thermochromatium tepidum
KEGG pathway ttp00350
Organism: Thermochromatium tepidum (Prokaryotes > Bacteria > other Gammaproteobacteria > Thermochromatium)
Genes are placed on KEGG's reference pathway by orthology. The organism may not use every step.
Class: Metabolism > Amino acid metabolism

Reactions:
  L-Tyrosine <=> 3-(4-Hydroxyphenyl)pyruvate. L-Tyrosine + 2-Oxoglutarate <=> 3-(4-Hydroxyphenyl)pyruvate + L-Glutamate (R00734, EC 2.6.1.1, 2.6.1.9). Catalysed by aspartate aminotransferase: E6P07_06460; histidinol-phosphate aminotransferase: E6P07_10655, E6P07_07675.
  3-(4-Hydroxyphenyl)pyruvate <=> 2-Hydroxy-3-(4-hydroxyphenyl)propenoate (R03342, EC 5.3.2.1). Catalysed by phenylpyruvate tautomerase: E6P07_03845.
